Arginine and proline metabolism - Actinia tenebrosa (Australian red waratah sea anemone)
KEGG pathway aten00330
Organism: Actinia tenebrosa (Australian red waratah sea anemone) (Eukaryotes > Animals > other Eumetazoa > Cnidarians)
Genes are placed on KEGG's reference pathway by orthology. The organism may not use every step.
Class: Metabolism > Amino acid metabolism

Proline metabolism (module M00972, complete in this genome):
1. L-Ornithine <=> L-Glutamate 5-semialdehyde. L-Ornithine + 2-Oxoglutarate <=> L-Glutamate 5-semialdehyde + L-Glutamate (R00667, EC 2.6.1.13). Catalysed by ornithine--oxo-acid transaminase: 116303457.
2. L-Glutamate 5-semialdehyde <=> (S)-1-Pyrroline-5-carboxylate. L-Glutamate 5-semialdehyde <=> (S)-1-Pyrroline-5-carboxylate + H2O (R03314). Non-enzymatic.
3. (S)-1-Pyrroline-5-carboxylate <=> L-Proline. L-Proline + NAD+ <=> (S)-1-Pyrroline-5-carboxylate + NADH + H+ (R01248, EC 1.5.1.2). Catalysed by pyrroline-5-carboxylate reductase: 116297369, 116305329. Alternatively: L-Proline + NADP+ <=> (S)-1-Pyrroline-5-carboxylate + NADPH + H+ (R01251, EC 1.5.1.2). Catalysed by pyrroline-5-carboxylate reductase: 116297369, 116305329.
4. L-Proline => (S)-1-Pyrroline-5-carboxylate. L-Proline + Quinone <=> (S)-1-Pyrroline-5-carboxylate + Hydroquinone (R01253, EC 1.5.5.2). Catalysed by proline dehydrogenase: 116286778.

Creatine pathway (module M00047, complete in this genome):
1. L-Arginine <=> Guanidinoacetate. L-Arginine + Glycine <=> L-Ornithine + Guanidinoacetate (R00565, EC 2.1.4.1). Catalysed by glycine amidinotransferase: 116304210, 116298461.
2. Guanidinoacetate => Creatine. S-Adenosyl-L-methionine + Guanidinoacetate <=> S-Adenosyl-L-homocysteine + Creatine (R01883, EC 2.1.1.2). Catalysed by guanidinoacetate N-methyltransferase: 116298450.
3. Creatine => Phosphocreatine. ATP + Creatine <=> ADP + Phosphocreatine (R01881, EC 2.7.3.2). Catalysed by creatine kinase: 116304313, 116304970, 116305716, 116300050, 116300901, 116301274, 116308547.
4. Phosphocreatine => Creatinine. Phosphocreatine <=> Creatinine + Orthophosphate (R07420). Non-enzymatic.

Proline biosynthesis, glutamate => proline (module M00015, complete in this genome):
1. L-Glutamate => L-Glutamyl 5-phosphate. ATP + L-Glutamate <=> ADP + L-Glutamyl 5-phosphate (R00239, EC 2.7.2.11). Catalysed by delta-1-pyrroline-5-carboxylate synthetase: 116304561.
2. L-Glutamyl 5-phosphate => L-Glutamate 5-semialdehyde. L-Glutamate 5-semialdehyde + Orthophosphate + NADP+ <=> L-Glutamyl 5-phosphate + NADPH + H+ (R03313, EC 1.2.1.41). Catalysed by delta-1-pyrroline-5-carboxylate synthetase: 116304561.
3. L-Glutamate 5-semialdehyde <=> (S)-1-Pyrroline-5-carboxylate. L-Glutamate 5-semialdehyde <=> (S)-1-Pyrroline-5-carboxylate + H2O (R03314). Non-enzymatic.
4. (S)-1-Pyrroline-5-carboxylate <=> L-Proline. Reaction R01251 (116297369, 116305329), as in step 3 of module M00972.

Polyamine biosynthesis, arginine => ornithine => putrescine (module M00134, complete in this genome):
1. L-Arginine => L-Ornithine. L-Arginine + H2O <=> L-Ornithine + Urea (R00551, EC 3.5.3.1). Catalysed by arginase: 116306360.
2. L-Ornithine => Putrescine. L-Ornithine <=> Putrescine + CO2 (R00670, EC 4.1.1.17). Catalysed by ornithine decarboxylase: 116287891, 116308917, 116301949, 116301950.

GABA biosynthesis, eukaryotes, putrescine => GABA (module M00135, complete in this genome):
1. Putrescine => N-Acetylputrescine. Reaction R01156. No gene is listed for this step.
2. N-Acetylputrescine => N4-Acetylaminobutanal. N-Acetylputrescine + H2O + Oxygen <=> N4-Acetylaminobutanal + Ammonia + Hydrogen peroxide (R04025, EC 1.4.3.4). Catalysed by monoamine oxidase: 116296481, 116290482, 116308771.
3. N4-Acetylaminobutanal => 4-Acetamidobutanoate. N4-Acetylaminobutanal + NAD+ + H2O <=> 4-Acetamidobutanoate + NADH + H+ (R05050, EC 1.2.1.3). Catalysed by aldehyde dehydrogenase (NAD+): 116288039, 116289167, 116293681; aldehyde dehydrogenase family 9 member A1: 116300320; aldehyde dehydrogenase family 7 member A1: 116299278.
4. 4-Acetamidobutanoate => 4-Aminobutanoate. Reaction R01987. No gene is listed for this step.

Further reactions:
* S-Adenosyl-L-methionine => S-Adenosylmethioninamine. S-Adenosyl-L-methionine + H+ <=> S-Adenosylmethioninamine + CO2 (R00178, EC 4.1.1.50). Catalysed by S-adenosylmethionine decarboxylase: 116300947.
* L-Glutamate 5-semialdehyde => L-Glutamate. L-Glutamate 5-semialdehyde + NADP+ + H2O <=> L-Glutamate + NADPH + H+ (R13148, EC 1.2.1.88). Catalysed by 1-pyrroline-5-carboxylate dehydrogenase: 116293545.
* L-Arginine => L-Arginine phosphate. ATP + L-Arginine <=> ADP + L-Arginine phosphate (R00554, EC 2.7.3.3). Catalysed by arginine kinase: 116293843, 116308988.
* L-Arginine => N(omega)-Hydroxyarginine. L-Arginine + Oxygen + NADPH + H+ <=> N(omega)-Hydroxyarginine + NADP+ + H2O (R00558, EC 1.14.13.39). Catalysed by nitric-oxide synthase, brain: 116290507, 116290867.
* N(omega)-Hydroxyarginine => Nitric oxide. NADPH + 2 N(omega)-Hydroxyarginine + 2 Oxygen + H+ <=> NADP+ + 2 Nitric oxide + 2 L-Citrulline + 2 H2O (R00111, EC 1.14.13.39). Catalysed by nitric-oxide synthase, brain: 116290507, 116290867.
* 4-Guanidinobutanamide => 4-Guanidinobutanoate. 4-Guanidinobutanamide + H2O <=> 4-Guanidinobutanoate + Ammonia (R03180, EC 3.5.1.4). Catalysed by amidase: 116298326, 116298327, 116307102, 116301332.
* 4-Guanidinobutanoate <=> 4-Aminobutanoate. 4-Guanidinobutanoate + H2O <=> 4-Aminobutanoate + Urea (R01990, EC 3.5.3.7). Catalysed by taurocyamine/4-guanidinobutanoate/3-guanidinopropanoate hydrolase: 116287885.
* 4-Aminobutanoate => 4-Guanidinobutanoate. L-Arginine + 4-Aminobutanoate <=> L-Ornithine + 4-Guanidinobutanoate (R01989, EC 2.1.4.1). Catalysed by glycine amidinotransferase: 116304210, 116298461.
* 4-Aminobutanoate => Homocarnosine. Homocarnosine + H2O <=> 4-Aminobutanoate + L-Histidine (R01992, EC 3.4.13.18). Catalysed by cytosolic nonspecific dipeptidase: 116307316.
* Putrescine => 4-Aminobutyraldehyde. Putrescine + Oxygen + H2O <=> 4-Aminobutyraldehyde + Ammonia + Hydrogen peroxide (R01151, EC 1.4.3.22). Catalysed by diamine oxidase: 116304360, 116307723, 116308551, 116308554.
* 4-Aminobutyraldehyde => 4-Aminobutanoate. 4-Aminobutyraldehyde + NADP+ + H2O <=> 4-Aminobutanoate + NADPH + H+ (R01986, EC 1.2.1.3). Catalysed by aldehyde dehydrogenase (NAD+): 116288039, 116289167, 116293681; aldehyde dehydrogenase family 9 member A1: 116300320; aldehyde dehydrogenase family 7 member A1: 116299278.
* 4-Aminobutyraldehyde => 4-Aminobutanoate. 4-Aminobutyraldehyde + NAD+ + H2O <=> 4-Aminobutanoate + NADH + H+ (R02549, EC 1.2.1.3). Catalysed by aldehyde dehydrogenase (NAD+): 116288039, 116289167, 116293681; aldehyde dehydrogenase family 9 member A1: 116300320; aldehyde dehydrogenase family 7 member A1: 116299278.
* Putrescine => N-Acetylputrescine. Acetyl-CoA + Putrescine <=> CoA + N-Acetylputrescine (R01154, EC 2.3.1.57). Catalysed by diamine N-acetyltransferase: 116304811, 116292079.
* Spermidine => 4-Aminobutyraldehyde. Spermidine + Oxygen + H2O <=> 1,3-Diaminopropane + 4-Aminobutyraldehyde + Hydrogen peroxide (R01914, EC 1.5.3.14). Catalysed by polyamine oxidase: 116295371, 116287681, 116306662, 116306663, 116306664, 116290722, 116300653.
* Spermine => Spermidine. Spermine + Oxygen + H2O <=> Spermidine + 3-Aminopropanal + Hydrogen peroxide (R09076, EC 1.5.3.16). Catalysed by polyamine oxidase: 116295371, 116287681, 116306662, 116306663, 116306664, 116290722, 116300653.
* L-Glutamate 5-semialdehyde => L-Glutamate. L-Glutamate 5-semialdehyde + NAD+ + H2O <=> L-Glutamate + NADH + H+ (R00245, EC 1.2.1.88). Catalysed by 1-pyrroline-5-carboxylate dehydrogenase: 116293545.
* (S)-1-Pyrroline-5-carboxylate => L-Glutamate. (S)-1-Pyrroline-5-carboxylate + NAD+ + 2 H2O <=> L-Glutamate + NADH + H+ (R00707, EC 1.2.1.88). Catalysed by 1-pyrroline-5-carboxylate dehydrogenase: 116293545.
* L-Proline => Hydroxyproline. L-Proline + 2-Oxoglutarate + Oxygen <=> Hydroxyproline + Succinate + CO2 (R01252, EC 1.14.11.2). Catalysed by prolyl 4-hydroxylase: 116290054, 116290109, 116290110, 116299394, 116299395, 116299406, 116301835.
* Hydroxyproline => L-1-Pyrroline-3-hydroxy-5-carboxylate. Hydroxyproline + Quinone <=> L-1-Pyrroline-3-hydroxy-5-carboxylate + Hydroquinone (R03295, EC 1.5.5.3). Catalysed by hydroxyproline dehydrogenase: 116290773.
* L-1-Pyrroline-3-hydroxy-5-carboxylate => Hydroxyproline. Hydroxyproline + NAD+ <=> L-1-Pyrroline-3-hydroxy-5-carboxylate + NADH + H+ (R03291, EC 1.5.1.2). Catalysed by pyrroline-5-carboxylate reductase: 116297369, 116305329.
* L-1-Pyrroline-3-hydroxy-5-carboxylate => Hydroxyproline. Hydroxyproline + NADP+ <=> L-1-Pyrroline-3-hydroxy-5-carboxylate + NADPH + H+ (R03293, EC 1.5.1.2). Catalysed by pyrroline-5-carboxylate reductase: 116297369, 116305329.
* L-4-Hydroxyglutamate semialdehyde => L-erythro-4-Hydroxyglutamate. L-erythro-4-Hydroxyglutamate + NADH + H+ <=> L-4-Hydroxyglutamate semialdehyde + NAD+ + H2O (R05051, EC 1.2.1.88). Catalysed by 1-pyrroline-5-carboxylate dehydrogenase: 116293545.
* L-erythro-4-Hydroxyglutamate => (4R)-4-Hydroxy-2-oxoglutarate. L-erythro-4-Hydroxyglutamate + 2-Oxoglutarate <=> (4R)-4-Hydroxy-2-oxoglutarate + L-Glutamate (R05052, EC 2.6.1.1). Catalysed by aspartate aminotransferase, cytoplasmic: 116291719; aspartate aminotransferase, mitochondrial: 116288528.
* (4R)-4-Hydroxy-2-oxoglutarate => Glyoxylate + Pyruvate. (4R)-4-Hydroxy-2-oxoglutarate <=> Pyruvate + Glyoxylate (R00471, EC 4.1.3.16). Catalysed by 4-hydroxy-2-oxoglutarate aldolase: 116307006.
* L-1-Pyrroline-3-hydroxy-5-carboxylate => L-erythro-4-Hydroxyglutamate. L-1-Pyrroline-3-hydroxy-5-carboxylate + NAD+ + 2 H2O <=> L-erythro-4-Hydroxyglutamate + NADH + H+ (R04444, EC 1.2.1.88). Catalysed by 1-pyrroline-5-carboxylate dehydrogenase: 116293545.
* L-1-Pyrroline-3-hydroxy-5-carboxylate => L-erythro-4-Hydroxyglutamate. L-1-Pyrroline-3-hydroxy-5-carboxylate + NADP+ + 2 H2O <=> L-erythro-4-Hydroxyglutamate + NADPH + H+ (R04445, EC 1.2.1.88). Catalysed by 1-pyrroline-5-carboxylate dehydrogenase: 116293545.
* D-Proline => 1-Pyrroline-2-carboxylate. D-Proline + Oxygen <=> 1-Pyrroline-2-carboxylate + Hydrogen peroxide (R02894, EC 1.4.3.3). Catalysed by D-amino-acid oxidase: 116291477.
* Peptide => L-Proline. Peptide + H2O <=> L-Proline + Peptide (R00135, EC 3.4.11.5). Catalysed by cytosol aminopeptidase: 116296827.
* trans-3-Hydroxy-L-proline => 1-Pyrroline-2-carboxylate. trans-3-Hydroxy-L-proline <=> 1-Pyrroline-2-carboxylate + H2O (R04374, EC 4.2.1.77). Catalysed by trans-L-3-hydroxyproline dehydratase: 116300698.

Other genes on the map:
* 116301836: probable flavin-containing monoamine oxidase

Modules complete in this genome:
* Polyamine biosynthesis, arginine => ornithine => putrescine (M00134)
* GABA biosynthesis, eukaryotes, putrescine => GABA (M00135)
* Creatine pathway (M00047)
* Proline biosynthesis, glutamate => proline (M00015)
* Proline degradation, proline => glutamate (M00970)
* Proline metabolism (M00972)
